A KEGG organism pathway
Organism: Azospira inquinata (Prokaryotes > Bacteria > Betaproteobacteria > Azospira)
Projected from a reference pathway through KEGG orthologs, so not all of it need apply to this organism.
Only part of this genome's gene assignments is listed here.

Genes:
  cysE (Azoinq_14735): serine O-acetyltransferase [K00640; EC 2.3.1.30]

Name of this pathway: Exopolysaccharide biosynthesis - Azospira inquinata
KEGG pathway aiq00543
Class: Metabolism > Glycan biosynthesis and metabolism

Extracellular polysaccharides or exopolysaccharides (EPS) are diverse macromolecules synthesized by microorganisms and secreted into the surrounding environment. Major parts of biofilms for bacterial communities are formed by exopolysaccharides, such as colonic acid, alginate, Psl polysaccharide, poly-N-acetyl-glucosamine and vibrio polysaccharide. Other examples of EPSs include amylovoran and stewartan in plant-pathogenic bacteria, as well as industrially used xanthan.
